A KEGG organism pathway
Organism: Metabacillus sediminis (Prokaryotes > Bacteria > Bacilli > Metabacillus)
The steps and any description are KEGG's general ones. This genome's genes are matched to them by orthology.
Only part of this genome's gene assignments is listed here.

Reactions
- UDP-N-acetyl-alpha-D-glucosamine => UDP-N-acetyl-3-(1-carboxyvinyl)-D-glucosamine. Phosphoenolpyruvate + UDP-N-acetyl-alpha-D-glucosamine <=> UDP-N-acetyl-3-(1-carboxyvinyl)-D-glucosamine + Orthophosphate (R00660, EC 2.5.1.7). Catalysed by UDP-N-acetylglucosamine 1-carboxyvinyltransferase: murA (WCV65_19715).
- UDP-N-acetyl-3-(1-carboxyvinyl)-D-glucosamine => UDP-N-acetylmuramate. UDP-N-acetylmuramate + NAD+ <=> UDP-N-acetyl-3-(1-carboxyvinyl)-D-glucosamine + NADH + H+ (R03191, EC 1.3.1.98). Catalysed by UDP-N-acetylmuramate dehydrogenase: murB (WCV65_09370).
- UDP-N-acetylmuramate => UDP-N-acetylmuramoyl-L-alanine. ATP + UDP-N-acetylmuramate + L-Alanine <=> ADP + Orthophosphate + UDP-N-acetylmuramoyl-L-alanine (R03193, EC 6.3.2.8). Catalysed by UDP-N-acetylmuramate--alanine ligase: murC (WCV65_15400).
- UDP-N-acetylmuramoyl-L-alanine => UDP-N-acetylmuramoyl-L-alanyl-D-glutamate. ATP + UDP-N-acetylmuramoyl-L-alanine + D-Glutamate <=> ADP + Orthophosphate + UDP-N-acetylmuramoyl-L-alanyl-D-glutamate (R02783, EC 6.3.2.9). Catalysed by UDP-N-acetylmuramoylalanine--D-glutamate ligase: murD (WCV65_09355).
- UDP-N-acetylmuramoyl-L-alanyl-gamma-D-glutamyl-L-lysine + D-Alanyl-D-alanine => UDPMurNAc(oyl-L-Ala-D-gamma-Glu-L-Lys-D-Ala-D-Ala). ATP + UDP-N-acetylmuramoyl-L-alanyl-gamma-D-glutamyl-L-lysine + D-Alanyl-D-alanine <=> ADP + Orthophosphate + UDPMurNAc(oyl-L-Ala-D-gamma-Glu-L-Lys-D-Ala-D-Ala) (R04573, EC 6.3.2.10). Catalysed by UDP-N-acetylmuramoyl-tripeptide--D-alanyl-D-alanine ligase: murF (WCV65_01505).
- UDPMurNAc(oyl-L-Ala-D-gamma-Glu-L-Lys-D-Ala-D-Ala) + di-trans,poly-cis-Undecaprenyl phosphate => MurAc(oyl-L-Ala-D-gamma-Glu-L-Lys-D-Ala-D-Ala)-diphospho-undecaprenol. UDPMurNAc(oyl-L-Ala-D-gamma-Glu-L-Lys-D-Ala-D-Ala) + di-trans,poly-cis-Undecaprenyl phosphate <=> UMP + MurAc(oyl-L-Ala-D-gamma-Glu-L-Lys-D-Ala-D-Ala)-diphospho-undecaprenol (R05629, EC 2.7.8.13). Catalysed by phospho-N-acetylmuramoyl-pentapeptide-transferase: mraY (WCV65_09350).
- MurAc(oyl-L-Ala-D-gamma-Glu-L-Lys-D-Ala-D-Ala)-diphospho-undecaprenol => Undecaprenyl-diphospho-N-acetylmuramoyl-(N-acetylglucosamine)-L-alanyl-gamma-D-glutamyl-L-lysyl-D-alanyl-D-alanine. MurAc(oyl-L-Ala-D-gamma-Glu-L-Lys-D-Ala-D-Ala)-diphospho-undecaprenol + UDP-N-acetyl-alpha-D-glucosamine <=> Undecaprenyl-diphospho-N-acetylmuramoyl-(N-acetylglucosamine)-L-alanyl-gamma-D-glutamyl-L-lysyl-D-alanyl-D-alanine + UDP (R05662, EC 2.4.1.227). Catalysed by UDP-N-acetylglucosamine--N-acetylmuramyl-(pentapeptide) pyrophosphoryl-undecaprenol N-acetylglucosamine transferase: murG (WCV65_09365).
- UDP-N-acetylmuramoyl-L-alanyl-D-glutamate => UDP-N-acetylmuramoyl-L-alanyl-gamma-D-glutamyl-meso-2,6-diaminopimelate. ATP + UDP-N-acetylmuramoyl-L-alanyl-D-glutamate + meso-2,6-Diaminoheptanedioate <=> ADP + Orthophosphate + UDP-N-acetylmuramoyl-L-alanyl-gamma-D-glutamyl-meso-2,6-diaminopimelate (R02788, EC 6.3.2.13). Catalysed by UDP-N-acetylmuramoyl-L-alanyl-D-glutamate--2,6-diaminopimelate ligase: WCV65_09345.
- UDP-N-acetylmuramoyl-L-alanyl-gamma-D-glutamyl-meso-2,6-diaminopimelate + D-Alanyl-D-alanine => UDP-N-acetylmuramoyl-L-alanyl-D-glutamyl-6-carboxy-L-lysyl-D-alanyl-D-alanine. ATP + UDP-N-acetylmuramoyl-L-alanyl-gamma-D-glutamyl-meso-2,6-diaminopimelate + D-Alanyl-D-alanine <=> ADP + Orthophosphate + UDP-N-acetylmuramoyl-L-alanyl-D-glutamyl-6-carboxy-L-lysyl-D-alanyl-D-alanine (R04617, EC 6.3.2.10). Catalysed by UDP-N-acetylmuramoyl-tripeptide--D-alanyl-D-alanine ligase: murF.
- UDP-N-acetylmuramoyl-L-alanyl-D-glutamyl-6-carboxy-L-lysyl-D-alanyl-D-alanine + di-trans,poly-cis-Undecaprenyl phosphate => Undecaprenyl-diphospho-N-acetylmuramoyl-L-alanyl-D-glutamyl-meso-2,6-diaminopimeloyl-D-alanyl-D-alanine. UDP-N-acetylmuramoyl-L-alanyl-D-glutamyl-6-carboxy-L-lysyl-D-alanyl-D-alanine + di-trans,poly-cis-Undecaprenyl phosphate <=> UMP + Undecaprenyl-diphospho-N-acetylmuramoyl-L-alanyl-D-glutamyl-meso-2,6-diaminopimeloyl-D-alanyl-D-alanine (R05630, EC 2.7.8.13). Catalysed by phospho-N-acetylmuramoyl-pentapeptide-transferase: mraY.
- Undecaprenyl-diphospho-N-acetylmuramoyl-L-alanyl-D-glutamyl-meso-2,6-diaminopimeloyl-D-alanyl-D-alanine => Undecaprenyl-diphospho-N-acetylmuramoyl-(N-acetylglucosamine)-L-alanyl-D-glutamyl-meso-2,6-diaminopimeloyl-D-alanyl-D-alanine. Undecaprenyl-diphospho-N-acetylmuramoyl-L-alanyl-D-glutamyl-meso-2,6-diaminopimeloyl-D-alanyl-D-alanine + UDP-N-acetyl-alpha-D-glucosamine <=> Undecaprenyl-diphospho-N-acetylmuramoyl-(N-acetylglucosamine)-L-alanyl-D-glutamyl-meso-2,6-diaminopimeloyl-D-alanyl-D-alanine + UDP (R05032, EC 2.4.1.227). Catalysed by UDP-N-acetylglucosamine--N-acetylmuramyl-(pentapeptide) pyrophosphoryl-undecaprenol N-acetylglucosamine transferase: murG.
- UDP-N-acetyl-3-(1-carboxyvinyl)-D-glucosamine => UDP-N-acetylmuramate. UDP-N-acetylmuramate + NADP+ <=> UDP-N-acetyl-3-(1-carboxyvinyl)-D-glucosamine + NADPH + H+ (R03192, EC 1.3.1.98). Catalysed by UDP-N-acetylmuramate dehydrogenase: murB.

Other genes on the map
- ftsW (WCV65_09125): peptidoglycan glycosyltransferase [K03588; EC 2.4.99.28]
- spoVE (WCV65_09360): peptidoglycan glycosyltransferase [K03588; EC 2.4.99.28]
- WCV65_11970: PBP1A family penicillin-binding protein [K05366; EC 2.4.99.28, 3.4.16.4]
- WCV65_00100: serine hydrolase [K07258; EC 3.4.16.4]
- WCV65_09335: penicillin-binding protein [K08724]

This pathway is Peptidoglycan biosynthesis - Metabacillus sediminis.
KEGG pathway msee00550
Class: Metabolism > Glycan biosynthesis and metabolism
